2008672.3 (emmamglass/ProbioticsAndWomensHealth): Methane metabolism
Organism: Avrilella dinanensis
7 reactions and 7 genes.
The model file names no subsystems; reactions are grouped by the subsystem or pathway that their identifiers have in BiGG, VMH, KEGG or MetaCyc, so a group may be only a fragment of its pathway.
The model names genes by KEGG entries, such as cman:A9D14_02485. These are probably homologs, not this organism's own genes.

1. L-glutamate:coenzyme gamma-F420-2 (ADP-forming), EC 6.3.2.32
   Coenzyme F420 + ATP + L-Glutamate => 5-O-({[(2S)-1-{[(1S)-1-carboxylato-4-{[(1S)-1-carboxylato-4-{[(1S)-1,3-dicarboxylatopropyl]amino}-4-oxobutyl]amino}-4-oxobutyl]amino}-1-oxopropan-2-yl]oxy}phosphinato)-1-deoxy-1-(8-hydroxy-2,4-dioxo-2H-pyrimido[4,5-b]quinolin-3-id-10(4H)-yl)-D-ribitol + ADP + Phosphate + H+  (cytosol)
   Genes: cman:A9D14_02485

2. Fructose-Bisphosphate Aldolase, Putative, EC 4.1.2.13
   Glycerone-phosphate + Glyceraldehyde3-phosphate <=> D-fructose-1,6-bisphosphate  (cytosol)
   Genes: fki:FK004_07770

3. Fructose-1,6-Bisphosphatase, Putative / D-Fructose-1,6-Bisphosphate 1-Phosphohydrolase, Putative / Fbpase, Putative, EC 3.1.3.11
   H2O + D-fructose-1,6-bisphosphate <=> Phosphate + D-fructose-6-phosphate  (cytosol)
   Genes: myr:MYRA21_1362

4. Phosphofructokinase, EC 2.7.1.11
   ATP + D-fructose-6-phosphate <=> ADP + H+ + D-fructose-1,6-bisphosphate  (cytosol)
   Genes: fco:FCOL_06665

5. Formate dehydrogenase (NADP+), EC 1.17.1.10, 1.2.1.43
   NADP + Formate => NADPH + CO2  (cytosol)
   Genes: des:DSOUD_3426

6. Coenzyme B:coenzyme M:methanophenazine oxidoreductase, EC 1.8.98.1
   CoM-S-S-CoB + Dihydromethanophenazine <=> HTP + Methanophenazine + CoM  (cytosol)
   Genes: myr:MYRA21_2578

7. 5,10-methylenetetrahydromethanopterin:glycine hydroxymethyltransferase, EC 2.1.2.-, 2.1.2.1
   H4MPT + L-Serine <=> 5,10-Methylenetetrahydromethanopterin + H2O + Glycine  (cytosol)
   Genes: fki:FK004_15250

Genes: cman:A9D14_02485, fki:FK004_07770, des:DSOUD_3426, myr:MYRA21_2578, myr:MYRA21_1362, fki:FK004_15250, fco:FCOL_06665